Gorai.007G205700 targets (part 2 of 2)
Gossypium raimondii, PlantRegMap

Method: promoter scan with the factor's binding motif, no further support

Genes with the motif in their promoter, continued:
Gorai.007G315800, Gorai.007G316500, Gorai.007G316800, Gorai.007G319200, Gorai.007G321900, Gorai.007G322500, Gorai.007G322900, Gorai.007G325300, Gorai.007G329300, Gorai.007G329700, Gorai.007G331500, Gorai.007G331700, Gorai.007G333600, Gorai.007G334900, Gorai.007G335200, Gorai.007G335800, Gorai.007G336600, Gorai.007G336800, Gorai.007G337300, Gorai.007G338000, Gorai.007G339600, Gorai.007G340000, Gorai.007G341000, Gorai.007G342200, Gorai.007G344500,
Gorai.007G352800, Gorai.007G356900, Gorai.007G364000, Gorai.007G366300, Gorai.007G366500, Gorai.007G367800, Gorai.007G368500, Gorai.007G369300, Gorai.007G372100, Gorai.007G372900, Gorai.007G374800, Gorai.007G375600, Gorai.008G000400, Gorai.008G000700, Gorai.008G000900, Gorai.008G002000, Gorai.008G003300, Gorai.008G003900, Gorai.008G005100, Gorai.008G006100, Gorai.008G006800, Gorai.008G008500, Gorai.008G009700, Gorai.008G011100, Gorai.008G011200,
Gorai.008G011500, Gorai.008G012800, Gorai.008G013000, Gorai.008G013800, Gorai.008G014700, Gorai.008G016000, Gorai.008G016100, Gorai.008G016500, Gorai.008G018200, Gorai.008G018300, Gorai.008G018400, Gorai.008G019300, Gorai.008G020500, Gorai.008G021500, Gorai.008G022400, Gorai.008G022500, Gorai.008G023700, Gorai.008G024800, Gorai.008G025400, Gorai.008G026800, Gorai.008G027000, Gorai.008G028300, Gorai.008G028500, Gorai.008G031000, Gorai.008G031300,
Gorai.008G032900, Gorai.008G037600, Gorai.008G040800, Gorai.008G042200, Gorai.008G047700, Gorai.008G050700, Gorai.008G051900, Gorai.008G052600, Gorai.008G053700, Gorai.008G055000, Gorai.008G055200, Gorai.008G058300, Gorai.008G060300, Gorai.008G060400, Gorai.008G061800, Gorai.008G063300, Gorai.008G066900, Gorai.008G067400, Gorai.008G067900, Gorai.008G068700, Gorai.008G068900, Gorai.008G074300, Gorai.008G076000, Gorai.008G077000, Gorai.008G077600,
Gorai.008G079700, Gorai.008G080600, Gorai.008G084500, Gorai.008G086600, Gorai.008G087200, Gorai.008G090000, Gorai.008G090400, Gorai.008G091600, Gorai.008G091700, Gorai.008G092300, Gorai.008G095100, Gorai.008G096300, Gorai.008G098200, Gorai.008G099400, Gorai.008G099500, Gorai.008G101500, Gorai.008G103200, Gorai.008G103400, Gorai.008G105200, Gorai.008G105400, Gorai.008G106300, Gorai.008G106400, Gorai.008G107900, Gorai.008G108100, Gorai.008G108300,
Gorai.008G108800, Gorai.008G109400, Gorai.008G111400, Gorai.008G112800, Gorai.008G114900, Gorai.008G115300, Gorai.008G119300, Gorai.008G123800, Gorai.008G127100, Gorai.008G127700, Gorai.008G129000, Gorai.008G131800, Gorai.008G133200, Gorai.008G133300, Gorai.008G133600, Gorai.008G134300, Gorai.008G136200, Gorai.008G137100, Gorai.008G137500, Gorai.008G138300, Gorai.008G139100, Gorai.008G139400, Gorai.008G140900, Gorai.008G141100, Gorai.008G141200,
Gorai.008G143100, Gorai.008G147900, Gorai.008G149400, Gorai.008G149500, Gorai.008G151200, Gorai.008G153300, Gorai.008G153400, Gorai.008G154100, Gorai.008G155200, Gorai.008G161200, Gorai.008G162100, Gorai.008G164400, Gorai.008G165400, Gorai.008G167100, Gorai.008G171200, Gorai.008G171600, Gorai.008G174100, Gorai.008G176300, Gorai.008G176700, Gorai.008G177000, Gorai.008G178700, Gorai.008G180600, Gorai.008G185500, Gorai.008G190500, Gorai.008G192400,
Gorai.008G197400, Gorai.008G198000, Gorai.008G198100, Gorai.008G202900, Gorai.008G203100, Gorai.008G206100, Gorai.008G210300, Gorai.008G211200, Gorai.008G211500, Gorai.008G211600, Gorai.008G211800, Gorai.008G214800, Gorai.008G215000, Gorai.008G215300, Gorai.008G215600, Gorai.008G216000, Gorai.008G216700, Gorai.008G218600, Gorai.008G221900, Gorai.008G222400, Gorai.008G224800, Gorai.008G226300, Gorai.008G226700, Gorai.008G227100, Gorai.008G229500,
Gorai.008G229700, Gorai.008G230000, Gorai.008G230400, Gorai.008G236800, Gorai.008G238800, Gorai.008G240900, Gorai.008G242700, Gorai.008G243900, Gorai.008G244400, Gorai.008G245200, Gorai.008G250200, Gorai.008G250900, Gorai.008G252300, Gorai.008G252600, Gorai.008G253200, Gorai.008G254400, Gorai.008G258000, Gorai.008G260200, Gorai.008G262800, Gorai.008G263400, Gorai.008G264600, Gorai.008G265000, Gorai.008G266000, Gorai.008G267600, Gorai.008G268300,
Gorai.008G268500, Gorai.008G269500, Gorai.008G269800, Gorai.008G269900, Gorai.008G270500, Gorai.008G271500, Gorai.008G272300, Gorai.008G272500, Gorai.008G274500, Gorai.008G275400, Gorai.008G277500, Gorai.008G278400, Gorai.008G280000, Gorai.008G280400, Gorai.008G280500, Gorai.008G280700, Gorai.008G282000, Gorai.008G282600, Gorai.008G282800, Gorai.008G285100, Gorai.008G286800, Gorai.008G293600, Gorai.008G294400, Gorai.008G294900, Gorai.008G296300,
Gorai.008G298600, Gorai.009G001100, Gorai.009G001500, Gorai.009G006100, Gorai.009G006600, Gorai.009G006900, Gorai.009G009500, Gorai.009G012400, Gorai.009G013300, Gorai.009G013400, Gorai.009G017600, Gorai.009G018800, Gorai.009G019000, Gorai.009G021800, Gorai.009G025300, Gorai.009G026700, Gorai.009G030200, Gorai.009G032300, Gorai.009G032900, Gorai.009G033000, Gorai.009G033500, Gorai.009G034600, Gorai.009G034800, Gorai.009G035300, Gorai.009G037000,
Gorai.009G037100, Gorai.009G038500, Gorai.009G040300, Gorai.009G042800, Gorai.009G044200, Gorai.009G053100, Gorai.009G055400, Gorai.009G061600, Gorai.009G061700, Gorai.009G062300, Gorai.009G063000, Gorai.009G065400, Gorai.009G065500, Gorai.009G067500, Gorai.009G070700, Gorai.009G075500, Gorai.009G081600, Gorai.009G083500, Gorai.009G083900, Gorai.009G084600, Gorai.009G085000, Gorai.009G085300, Gorai.009G086300, Gorai.009G087700, Gorai.009G088300,
Gorai.009G089300, Gorai.009G089900, Gorai.009G090600, Gorai.009G091200, Gorai.009G092000, Gorai.009G092300, Gorai.009G094700, Gorai.009G096200, Gorai.009G096500, Gorai.009G097700, Gorai.009G100700, Gorai.009G100800, Gorai.009G100900, Gorai.009G101400, Gorai.009G101700, Gorai.009G103000, Gorai.009G105000, Gorai.009G108100, Gorai.009G108600, Gorai.009G109800, Gorai.009G112600, Gorai.009G113500, Gorai.009G119900, Gorai.009G123400, Gorai.009G123500,
Gorai.009G123800, Gorai.009G123900, Gorai.009G124400, Gorai.009G125300, Gorai.009G125600, Gorai.009G125800, Gorai.009G128200, Gorai.009G134300, Gorai.009G134900, Gorai.009G135300, Gorai.009G138600, Gorai.009G141500, Gorai.009G141600, Gorai.009G142500, Gorai.009G142600, Gorai.009G143400, Gorai.009G144200, Gorai.009G150800, Gorai.009G151700, Gorai.009G152800, Gorai.009G153000, Gorai.009G154600, Gorai.009G158700, Gorai.009G158800, Gorai.009G160100,
Gorai.009G160600, Gorai.009G161100, Gorai.009G162100, Gorai.009G167700, Gorai.009G169500, Gorai.009G170100, Gorai.009G172600, Gorai.009G174500, Gorai.009G174900, Gorai.009G178700, Gorai.009G179100, Gorai.009G179500, Gorai.009G179900, Gorai.009G180300, Gorai.009G181100, Gorai.009G183200, Gorai.009G183600, Gorai.009G184600, Gorai.009G184800, Gorai.009G185000, Gorai.009G188000, Gorai.009G189500, Gorai.009G190800, Gorai.009G191800, Gorai.009G193000,
Gorai.009G193100, Gorai.009G193400, Gorai.009G197300, Gorai.009G198000, Gorai.009G198200, Gorai.009G198300, Gorai.009G198400, Gorai.009G199800, Gorai.009G200500, Gorai.009G201800, Gorai.009G201900, Gorai.009G202900, Gorai.009G203800, Gorai.009G204600, Gorai.009G204900, Gorai.009G207000, Gorai.009G209500, Gorai.009G210300, Gorai.009G210900, Gorai.009G211100, Gorai.009G212200, Gorai.009G212600, Gorai.009G214600, Gorai.009G214700, Gorai.009G217100,
Gorai.009G218400, Gorai.009G219300, Gorai.009G219600, Gorai.009G220200, Gorai.009G220300, Gorai.009G221400, Gorai.009G222200, Gorai.009G222800, Gorai.009G224300, Gorai.009G224400, Gorai.009G225300, Gorai.009G228300, Gorai.009G230700, Gorai.009G231100, Gorai.009G234300, Gorai.009G235500, Gorai.009G237900, Gorai.009G238900, Gorai.009G239700, Gorai.009G242600, Gorai.009G243200, Gorai.009G243700, Gorai.009G244800, Gorai.009G245800, Gorai.009G246000,
Gorai.009G251000, Gorai.009G251200, Gorai.009G251500, Gorai.009G253100, Gorai.009G253600, Gorai.009G262200, Gorai.009G262900, Gorai.009G267300, Gorai.009G270300, Gorai.009G272900, Gorai.009G275400, Gorai.009G278700, Gorai.009G280300, Gorai.009G281300, Gorai.009G282100, Gorai.009G285300, Gorai.009G286200, Gorai.009G288400, Gorai.009G289000, Gorai.009G293000, Gorai.009G293700, Gorai.009G293800, Gorai.009G295900, Gorai.009G296300, Gorai.009G296500,
Gorai.009G297700, Gorai.009G299100, Gorai.009G300000, Gorai.009G303200, Gorai.009G303900, Gorai.009G307300, Gorai.009G317400, Gorai.009G318200, Gorai.009G319700, Gorai.009G321000, Gorai.009G329500, Gorai.009G332200, Gorai.009G332400, Gorai.009G335800, Gorai.009G337000, Gorai.009G337200, Gorai.009G338600, Gorai.009G340700, Gorai.009G341000, Gorai.009G341900, Gorai.009G348200, Gorai.009G348300, Gorai.009G351300, Gorai.009G354500, Gorai.009G359700,
Gorai.009G367200, Gorai.009G367300, Gorai.009G367900, Gorai.009G369300, Gorai.009G369500, Gorai.009G371200, Gorai.009G372100, Gorai.009G372700, Gorai.009G388100, Gorai.009G390300, Gorai.009G391600, Gorai.009G391900, Gorai.009G392700, Gorai.009G396200, Gorai.009G396800, Gorai.009G404700, Gorai.009G405400, Gorai.009G409200, Gorai.009G410100, Gorai.009G410300, Gorai.009G410700, Gorai.009G410900, Gorai.009G411100, Gorai.009G412800, Gorai.009G413000,
Gorai.009G413800, Gorai.009G413900, Gorai.009G416000, Gorai.009G416400, Gorai.009G417000, Gorai.009G417500, Gorai.009G419300, Gorai.009G420700, Gorai.009G421200, Gorai.009G421400, Gorai.009G422000, Gorai.009G423500, Gorai.009G426900, Gorai.009G427000, Gorai.009G427800, Gorai.009G428100, Gorai.009G430800, Gorai.009G431200, Gorai.009G433200, Gorai.009G434600, Gorai.009G438000, Gorai.009G438300, Gorai.009G441000, Gorai.009G441100, Gorai.009G446100,
Gorai.009G447000, Gorai.009G449300, Gorai.009G450100, Gorai.009G450900, Gorai.009G455600, Gorai.009G455700, Gorai.010G002000, Gorai.010G003000, Gorai.010G005000, Gorai.010G006000, Gorai.010G006100, Gorai.010G007300, Gorai.010G014300, Gorai.010G014600, Gorai.010G018200, Gorai.010G019100, Gorai.010G020000, Gorai.010G023400, Gorai.010G029600, Gorai.010G032700, Gorai.010G034700, Gorai.010G036600, Gorai.010G037600, Gorai.010G045700, Gorai.010G047100,
Gorai.010G047300, Gorai.010G048500, Gorai.010G048700, Gorai.010G050300, Gorai.010G051900, Gorai.010G052900, Gorai.010G053800, Gorai.010G054900, Gorai.010G055500, Gorai.010G057000, Gorai.010G058500, Gorai.010G058700, Gorai.010G060100, Gorai.010G061800, Gorai.010G062600, Gorai.010G063500, Gorai.010G063800, Gorai.010G064100, Gorai.010G067900, Gorai.010G068100, Gorai.010G069800, Gorai.010G070100, Gorai.010G072900, Gorai.010G076600, Gorai.010G076700,
Gorai.010G077400, Gorai.010G077900, Gorai.010G079600, Gorai.010G082100, Gorai.010G083000, Gorai.010G085300, Gorai.010G085900, Gorai.010G086500, Gorai.010G086700, Gorai.010G087000, Gorai.010G087900, Gorai.010G088100, Gorai.010G089900, Gorai.010G091700, Gorai.010G092500, Gorai.010G092900, Gorai.010G093700, Gorai.010G094700, Gorai.010G095300, Gorai.010G097100, Gorai.010G103800, Gorai.010G109700, Gorai.010G110000, Gorai.010G110600, Gorai.010G111900,
Gorai.010G112400, Gorai.010G112600, Gorai.010G117400, Gorai.010G123700, Gorai.010G124000, Gorai.010G124500, Gorai.010G126400, Gorai.010G126500, Gorai.010G130000, Gorai.010G130800, Gorai.010G131300, Gorai.010G131400, Gorai.010G131900, Gorai.010G132000, Gorai.010G134400, Gorai.010G140200, Gorai.010G141400, Gorai.010G141500, Gorai.010G142300, Gorai.010G143600, Gorai.010G144600, Gorai.010G152100, Gorai.010G153200, Gorai.010G153700, Gorai.010G155400,
Gorai.010G157000, Gorai.010G157100, Gorai.010G159800, Gorai.010G160100, Gorai.010G162400, Gorai.010G167000, Gorai.010G168300, Gorai.010G168400, Gorai.010G172300, Gorai.010G176200, Gorai.010G178200, Gorai.010G181700, Gorai.010G182800, Gorai.010G183000, Gorai.010G185600, Gorai.010G187200, Gorai.010G189500, Gorai.010G189600, Gorai.010G190100, Gorai.010G193600, Gorai.010G194300, Gorai.010G195300, Gorai.010G195600, Gorai.010G199100, Gorai.010G200600,
Gorai.010G200800, Gorai.010G201300, Gorai.010G202400, Gorai.010G202600, Gorai.010G203600, Gorai.010G205500, Gorai.010G207600, Gorai.010G212100, Gorai.010G213600, Gorai.010G214000, Gorai.010G214800, Gorai.010G215500, Gorai.010G218400, Gorai.010G219000, Gorai.010G219500, Gorai.010G223900, Gorai.010G225000, Gorai.010G229100, Gorai.010G229300, Gorai.010G231900, Gorai.010G233500, Gorai.010G234800, Gorai.010G235000, Gorai.010G235900, Gorai.010G236300,
Gorai.010G237500, Gorai.010G238500, Gorai.010G239300, Gorai.010G240000, Gorai.010G241000, Gorai.010G244300, Gorai.010G247200, Gorai.010G248600, Gorai.010G251300, Gorai.010G256700, Gorai.011G001000, Gorai.011G002600, Gorai.011G002700, Gorai.011G003800, Gorai.011G012800, Gorai.011G014000, Gorai.011G014400, Gorai.011G015900, Gorai.011G018700, Gorai.011G020000, Gorai.011G023400, Gorai.011G027500, Gorai.011G028200, Gorai.011G029400, Gorai.011G029600,
Gorai.011G031800, Gorai.011G031900, Gorai.011G036200, Gorai.011G036300, Gorai.011G037000, Gorai.011G041800, Gorai.011G045300, Gorai.011G045700, Gorai.011G046500, Gorai.011G047800, Gorai.011G048100, Gorai.011G049400, Gorai.011G049600, Gorai.011G052900, Gorai.011G053500, Gorai.011G053900, Gorai.011G055500, Gorai.011G057500, Gorai.011G059100, Gorai.011G059700, Gorai.011G061500, Gorai.011G062900, Gorai.011G063500, Gorai.011G063600, Gorai.011G066000,
Gorai.011G074000, Gorai.011G075200, Gorai.011G077300, Gorai.011G081700, Gorai.011G081900, Gorai.011G082500, Gorai.011G087500, Gorai.011G087700, Gorai.011G089000, Gorai.011G089300, Gorai.011G091900, Gorai.011G093400, Gorai.011G095100, Gorai.011G095600, Gorai.011G096000, Gorai.011G099300, Gorai.011G100200, Gorai.011G101400, Gorai.011G103600, Gorai.011G106000, Gorai.011G108300, Gorai.011G108500, Gorai.011G109100, Gorai.011G110000, Gorai.011G110300,
Gorai.011G111100, Gorai.011G111800, Gorai.011G112000, Gorai.011G112400, Gorai.011G112800, Gorai.011G113800, Gorai.011G114200, Gorai.011G114900, Gorai.011G115000, Gorai.011G118900, Gorai.011G122400, Gorai.011G124200, Gorai.011G124500, Gorai.011G126200, Gorai.011G126900, Gorai.011G127000, Gorai.011G129000, Gorai.011G129300, Gorai.011G129500, Gorai.011G130500, Gorai.011G131100, Gorai.011G133500, Gorai.011G133600, Gorai.011G138100, Gorai.011G139200,
Gorai.011G140800, Gorai.011G145500, Gorai.011G147600, Gorai.011G148000, Gorai.011G150700, Gorai.011G151600, Gorai.011G153300, Gorai.011G157500, Gorai.011G160300, Gorai.011G160600, Gorai.011G161900, Gorai.011G162800, Gorai.011G167500, Gorai.011G167600, Gorai.011G170300, Gorai.011G172100, Gorai.011G172300, Gorai.011G173000, Gorai.011G174000, Gorai.011G174400, Gorai.011G175300, Gorai.011G175500, Gorai.011G176700, Gorai.011G179000, Gorai.011G182100,
Gorai.011G182700, Gorai.011G186600, Gorai.011G188100, Gorai.011G189600, Gorai.011G190400, Gorai.011G190700, Gorai.011G192200, Gorai.011G194600, Gorai.011G196300, Gorai.011G198400, Gorai.011G199600, Gorai.011G199800, Gorai.011G200100, Gorai.011G200200, Gorai.011G200300, Gorai.011G204600, Gorai.011G206600, Gorai.011G208400, Gorai.011G209700, Gorai.011G209800, Gorai.011G210600, Gorai.011G211500, Gorai.011G211700, Gorai.011G212400, Gorai.011G220400,
Gorai.011G220700, Gorai.011G220800, Gorai.011G222500, Gorai.011G222700, Gorai.011G223700, Gorai.011G224200, Gorai.011G226100, Gorai.011G228700, Gorai.011G229500, Gorai.011G230200, Gorai.011G233800, Gorai.011G234000, Gorai.011G237800, Gorai.011G238300, Gorai.011G240200, Gorai.011G241400, Gorai.011G245000, Gorai.011G254300, Gorai.011G256000, Gorai.011G256100, Gorai.011G259500, Gorai.011G262700, Gorai.011G263300, Gorai.011G264400, Gorai.011G264700,
Gorai.011G265500, Gorai.011G266100, Gorai.011G266700, Gorai.011G268700, Gorai.011G269200, Gorai.011G270300, Gorai.011G274900, Gorai.011G279400, Gorai.011G279900, Gorai.011G284300, Gorai.011G288300, Gorai.011G294200, Gorai.011G295400, Gorai.012G001000, Gorai.012G002200, Gorai.012G003400, Gorai.012G003500, Gorai.012G005500, Gorai.012G007800, Gorai.012G009100, Gorai.012G013600, Gorai.012G017800, Gorai.012G019200, Gorai.012G020400, Gorai.012G021700,
Gorai.012G022000, Gorai.012G023400, Gorai.012G034500, Gorai.012G035700, Gorai.012G039000, Gorai.012G039400, Gorai.012G044200, Gorai.012G049700, Gorai.012G050200, Gorai.012G052100, Gorai.012G053000, Gorai.012G055100, Gorai.012G057600, Gorai.012G057800, Gorai.012G061100, Gorai.012G061500, Gorai.012G061900, Gorai.012G063000, Gorai.012G063600, Gorai.012G064200, Gorai.012G064600, Gorai.012G065400, Gorai.012G065500, Gorai.012G066100, Gorai.012G072200,
Gorai.012G072600, Gorai.012G073500, Gorai.012G077800, Gorai.012G077900, Gorai.012G079000, Gorai.012G080300, Gorai.012G081800, Gorai.012G082900, Gorai.012G083500, Gorai.012G083800, Gorai.012G090400, Gorai.012G091500, Gorai.012G092600, Gorai.012G096200, Gorai.012G096600, Gorai.012G097500, Gorai.012G099800, Gorai.012G104900, Gorai.012G107500, Gorai.012G110700, Gorai.012G112800, Gorai.012G113000, Gorai.012G113300, Gorai.012G114300, Gorai.012G114400,
Gorai.012G116100, Gorai.012G116800, Gorai.012G118700, Gorai.012G121600, Gorai.012G122800, Gorai.012G124700, Gorai.012G127500, Gorai.012G132100, Gorai.012G133100, Gorai.012G137900, Gorai.012G141200, Gorai.012G141800, Gorai.012G142300, Gorai.012G142700, Gorai.012G142800, Gorai.012G142900, Gorai.012G149100, Gorai.012G150900, Gorai.012G151300, Gorai.012G152000, Gorai.012G154300, Gorai.012G154600, Gorai.012G154800, Gorai.012G154900, Gorai.012G161200,
Gorai.012G161300, Gorai.012G164000, Gorai.012G164100, Gorai.012G166700, Gorai.012G169500, Gorai.012G172700, Gorai.012G174200, Gorai.012G175300, Gorai.012G180900, Gorai.012G181800, Gorai.012G182000, Gorai.012G184200, Gorai.013G001800, Gorai.013G002400, Gorai.013G003000, Gorai.013G004400, Gorai.013G007200, Gorai.013G010700, Gorai.013G011400, Gorai.013G021300, Gorai.013G022700, Gorai.013G023300, Gorai.013G024000, Gorai.013G025400, Gorai.013G025700,
Gorai.013G026000, Gorai.013G027100, Gorai.013G027800, Gorai.013G029000, Gorai.013G033200, Gorai.013G034700, Gorai.013G036100, Gorai.013G037600, Gorai.013G038500, Gorai.013G040100, Gorai.013G040500, Gorai.013G042500, Gorai.013G043300, Gorai.013G043700, Gorai.013G046500, Gorai.013G046600, Gorai.013G048400, Gorai.013G048700, Gorai.013G049500, Gorai.013G053200, Gorai.013G053500, Gorai.013G053800, Gorai.013G055400, Gorai.013G056700, Gorai.013G057600,
Gorai.013G058300, Gorai.013G061600, Gorai.013G066700, Gorai.013G071300, Gorai.013G071400, Gorai.013G071500, Gorai.013G071800, Gorai.013G072200, Gorai.013G072800, Gorai.013G073500, Gorai.013G074100, Gorai.013G074200, Gorai.013G082400, Gorai.013G083500, Gorai.013G085200, Gorai.013G085900, Gorai.013G086000, Gorai.013G090100, Gorai.013G092000, Gorai.013G093600, Gorai.013G093900, Gorai.013G094500, Gorai.013G097200, Gorai.013G099200, Gorai.013G099500,
Gorai.013G101000, Gorai.013G103300, Gorai.013G107600, Gorai.013G107700, Gorai.013G109400, Gorai.013G111100, Gorai.013G113200, Gorai.013G115700, Gorai.013G117900, Gorai.013G121100, Gorai.013G121800, Gorai.013G123800, Gorai.013G123900, Gorai.013G124000, Gorai.013G125800, Gorai.013G126100, Gorai.013G127400, Gorai.013G129200, Gorai.013G132700, Gorai.013G133000, Gorai.013G133200, Gorai.013G134200, Gorai.013G134400, Gorai.013G138000, Gorai.013G140200,
Gorai.013G142500, Gorai.013G143600, Gorai.013G144600, Gorai.013G145900, Gorai.013G146100, Gorai.013G147200, Gorai.013G148100, Gorai.013G149200, Gorai.013G149800, Gorai.013G151300, Gorai.013G151600, Gorai.013G151900, Gorai.013G152500, Gorai.013G155600, Gorai.013G157000, Gorai.013G158700, Gorai.013G159600, Gorai.013G160100, Gorai.013G160400, Gorai.013G161300, Gorai.013G162400, Gorai.013G164700, Gorai.013G165000, Gorai.013G165800, Gorai.013G167100,
Gorai.013G167500, Gorai.013G168200, Gorai.013G172200, Gorai.013G174900, Gorai.013G176500, Gorai.013G179600, Gorai.013G179800, Gorai.013G189600, Gorai.013G192100, Gorai.013G192200, Gorai.013G193800, Gorai.013G193900, Gorai.013G198400, Gorai.013G199200, Gorai.013G200700, Gorai.013G205400, Gorai.013G205800, Gorai.013G206400, Gorai.013G206800, Gorai.013G206900, Gorai.013G212400, Gorai.013G216500, Gorai.013G216700, Gorai.013G217400, Gorai.013G221200,
Gorai.013G222500, Gorai.013G222700, Gorai.013G222900, Gorai.013G223800, Gorai.013G223900, Gorai.013G225200, Gorai.013G225800, Gorai.013G226400, Gorai.013G227000, Gorai.013G227700, Gorai.013G228200, Gorai.013G228600, Gorai.013G229000, Gorai.013G229400, Gorai.013G234500, Gorai.013G235000, Gorai.013G236300, Gorai.013G238100, Gorai.013G238900, Gorai.013G242200, Gorai.013G242300, Gorai.013G242900, Gorai.013G245500, Gorai.013G246900, Gorai.013G247200,
Gorai.013G249200, Gorai.013G250200, Gorai.013G251200, Gorai.013G251400, Gorai.013G252300, Gorai.013G255600, Gorai.013G259500, Gorai.013G259800, Gorai.013G260300, Gorai.013G260900, Gorai.013G261000, Gorai.013G261700, Gorai.013G263100, Gorai.013G264500, Gorai.013G264700, Gorai.013G264800, Gorai.013G265400, Gorai.013G265800, Gorai.013G265900, Gorai.013G267900, Gorai.013G269000, Gorai.013G272000, Gorai.N002200, Gorai.N004100, Gorai.N006500,
Gorai.N006900, Gorai.N023200
